Phospholipid biosynthesis in Candidatus Campbellbacteria bacterium GW2011 OD1 34 28

Genome GCA_001029775.1 (Other_Bacteria); 2 of 8 orthologous groups present.

- PlsC, 1-acyl-sn-glycerol-3-phosphate acyltransferase (COG0204; EC 2.3.1.51): UR58_C0001G0443 (AKM84160.1, 234 aa), UR58_C0001G0578 (AKM84295.1, 247 aa)
  a 1-acyl-sn-glycero-3-phosphate + an acyl-CoA = a 1,2-diacyl-sn-glycero-3-phosphate + CoA
- PgsA, Phosphatidylglycerophosphate synthase (COG0558; EC 2.7.8.5): UR58_C0001G0495 (AKM84212.1, 179 aa)
  a CDP-1,2-diacyl-sn-glycerol + sn-glycerol 3-phosphate = a 1,2-diacyl-sn-glycero-3-phospho-(1'-sn-glycero-3'-phosphate) + CMP + H(+)
Not found in this genome: PlsB (COG2937), CdsA (COG0575), Cls (COG1502), Psd (COG0688), PgpA (COG1267), PgpB (COG0671)
